Organism: Targowskia paracuniculus. Proteins placed by automatic annotation (unreviewed entries).

Sub-pathway: D-ribose 5-phosphate from beta-D-ribopyranose
Step 1 of 2: D-ribose pyranase (EC 5.4.99.62). Genes: rbsD (B0187_03880, A0A1T0ATM0)
  beta-D-ribopyranose = beta-D-ribofuranose [RHEA:25432]
Step 2 of 2: ribokinase (EC 2.7.1.15). Genes: rbsK (B0187_03900, A0A1T0AU11)
  D-ribose + ATP = D-ribose 5-phosphate + ADP + H(+) [RHEA:13697]

Pathway: D-ribose degradation (carbohydrate metabolism) in Targowskia paracuniculus.
